Organism: Listeria grayi DSM 20601. Proteins placed by automatic annotation (unreviewed entries).

Member. Genes: qoxB (HMPREF0556_10283, D7UV08)
  2 a quinol + O2 = 2 a quinone + 2 H2O [RHEA:55376]

Pathway: oxidative phosphorylation (energy metabolism) in Listeria grayi DSM 20601.
